MapMan bin: External stimuli response > pathogen > effector-triggered immunity (ETI) network > EDS1-PAD4/SAG101 signalling heterodimers > component SAG101
Species: Acer truncatum
Database: MapMan bin assignment (PLAZA 5.0)
Identifier: 26.9.2.4.3
Parent bin: External stimuli response > pathogen > effector-triggered immunity (ETI) network > EDS1-PAD4/SAG101 signalling heterodimers

Genes assigned to this bin (1):
- Atru.chr8.2419
